Porphyrin metabolism - Macrococcus epidermidis
KEGG pathway mepi00860
Organism: Macrococcus epidermidis (Prokaryotes > Bacteria > Bacilli > Macrococcus)
Genes are placed on KEGG's reference pathway by orthology. The organism may not use every step.
Only part of this genome's gene assignments is listed here.
Class: Metabolism > Metabolism of cofactors and vitamins

[Heme biosynthesis, bacteria, glutamyl-tRNA => coproporphyrin III => heme (module M00926, complete in this genome)]
Step 1: L-Glutamyl-tRNA(Glu) => (S)-4-Amino-5-oxopentanoate. L-Glutamyl-tRNA(Glu) + NADPH + H+ <=> (S)-4-Amino-5-oxopentanoate + tRNA(Glu) + NADP+ (R04109, EC 1.2.1.70). Catalysed by glutamyl-tRNA reductase: KFV12_08890.
Step 2: (S)-4-Amino-5-oxopentanoate => 5-Aminolevulinate. 5-Aminolevulinate <=> (S)-4-Amino-5-oxopentanoate (R02272, EC 5.4.3.8). Catalysed by glutamate-1-semialdehyde 2,1-aminomutase: hemL (KFV12_08865), KFV12_10625.
Step 3: 5-Aminolevulinate => Porphobilinogen. 2 5-Aminolevulinate <=> Porphobilinogen + 2 H2O (R00036, EC 4.2.1.24). Catalysed by porphobilinogen synthase: hemB (KFV12_08870).
Step 4: Porphobilinogen => Hydroxymethylbilane. 4 Porphobilinogen + H2O <=> Hydroxymethylbilane + 4 Ammonia (R00084, EC 2.5.1.61). Catalysed by hydroxymethylbilane synthase: hemC (KFV12_08880).
Step 5: Hydroxymethylbilane => Uroporphyrinogen III. Hydroxymethylbilane <=> Uroporphyrinogen III + H2O (R03165, EC 4.2.1.75). Catalysed by uroporphyrinogen-III synthase: KFV12_08875.
Step 6: Uroporphyrinogen III => Coproporphyrinogen III. Uroporphyrinogen III <=> Coproporphyrinogen III + 4 CO2 (R03197, EC 4.1.1.37). Catalysed by uroporphyrinogen decarboxylase: hemE (KFV12_10225).
Step 7: Coproporphyrinogen III => Coproporphyrin III. Coproporphyrinogen III + 3 Oxygen <=> Coproporphyrin III + 3 Hydrogen peroxide (R04178, EC 1.3.3.15). Catalysed by protoporphyrinogen/coproporphyrinogen III oxidase: KFV12_10215.
Step 8: Coproporphyrin III => Fe-coproporphyrin III. Fe-coproporphyrin III + 2 H+ <=> Coproporphyrin III + Fe2+ (R11329, EC 4.99.1.9). Catalysed by protoporphyrin/coproporphyrin ferrochelatase: hemH (KFV12_10220).
Step 9: Fe-coproporphyrin III => Heme. Fe-coproporphyrin III + 2 Hydrogen peroxide <=> Heme + 2 CO2 + 4 H2O (R11522, EC 1.3.98.5). Catalysed by hydrogen peroxide-dependent heme synthase: KFV12_12410.

[Heme biosynthesis, plants and bacteria, glutamate => heme (module M00121, partly present)]
Step 1: L-Glutamate => L-Glutamyl-tRNA(Glu). Reaction R05578.
Step 2: L-Glutamyl-tRNA(Glu) => (S)-4-Amino-5-oxopentanoate. Reaction R04109 (KFV12_08890), as in step 1 of module M00926.
Step 3: (S)-4-Amino-5-oxopentanoate => 5-Aminolevulinate. Reaction R02272 (hemL, KFV12_10625), as in step 2 of module M00926.
Step 4: 5-Aminolevulinate => Porphobilinogen. Reaction R00036 (hemB), as in step 3 of module M00926.
Step 5: Porphobilinogen => Hydroxymethylbilane. Reaction R00084 (hemC), as in step 4 of module M00926.
Step 6: Hydroxymethylbilane => Uroporphyrinogen III. Reaction R03165 (KFV12_08875), as in step 5 of module M00926.
Step 7: Uroporphyrinogen III => Coproporphyrinogen III. Reaction R03197 (hemE), as in step 6 of module M00926.
Step 8: Coproporphyrinogen III => Protoporphyrinogen IX. Coproporphyrinogen III + 2 S-Adenosyl-L-methionine <=> Protoporphyrinogen IX + 2 CO2 + 2 L-Methionine + 2 5'-Deoxyadenosine (R06895, EC 1.3.98.3). Catalysed by oxygen-independent coproporphyrinogen III oxidase: KFV12_10285.
Step 9: Protoporphyrinogen IX => Protoporphyrin. Protoporphyrinogen IX + 3 Oxygen <=> Protoporphyrin + 3 Hydrogen peroxide (R03222, EC 1.3.3.4). Catalysed by protoporphyrinogen/coproporphyrinogen III oxidase: KFV12_10215.
Step 10: Protoporphyrin => Heme. Protoporphyrin + Fe2+ <=> Heme + 2 H+ (R00310, EC 4.98.1.1). Catalysed by protoporphyrin/coproporphyrin ferrochelatase: hemH.

[Further reactions]
Precorrin 2 => Sirohydrochlorin. Precorrin 2 + NAD+ <=> Sirohydrochlorin + NADH + H+ (R03947, EC 1.3.1.76). Catalysed by precorrin-2 dehydrogenase: KFV12_09125.
Fe-coproporphyrin III => Heme. Fe-coproporphyrin III + 2 S-Adenosyl-L-methionine <=> Heme + 2 CO2 + 2 5'-Deoxyadenosine + 2 L-Methionine (R12002, EC 1.3.98.6). Catalysed by AdoMet-dependent heme synthase: KFV12_10785.
Uroporphyrinogen I => Coproporphyrinogen I. Uroporphyrinogen I <=> Coproporphyrinogen I + 4 CO2 (R04972, EC 4.1.1.37). Catalysed by uroporphyrinogen decarboxylase: hemE.
Heme => Heme O. Heme + H2O + trans,trans-Farnesyl diphosphate <=> Heme O + Diphosphate (R07411, EC 2.5.1.141). Catalysed by heme o synthase: KFV12_05195.
Heme O => Heme A. Heme O + H2O + 2 Acceptor <=> Heme A + 2 Reduced acceptor (R07412, EC 1.17.99.9). Catalysed by heme a synthase: KFV12_05190.
Heme => 5-Oxo-delta-bilirubin + Fe2+. Heme + 5 Reduced acceptor + 4 Oxygen <=> 5-Oxo-delta-bilirubin + Fe2+ + Formaldehyde + 5 Acceptor + 4 H2O (R10468, EC 1.14.99.48). Catalysed by heme oxygenase (staphylobilin-producing): KFV12_02495.

[Modules complete in this genome]
Heme biosynthesis, bacteria, glutamyl-tRNA => coproporphyrin III => heme (M00926)
